Nicotinate and nicotinamide metabolism - Thermothelomyces thermophilus
KEGG pathway mtm00760
Organism: Thermothelomyces thermophilus (Eukaryotes > Fungi > Ascomycetes > Sordariomycetes)
The steps and any description are KEGG's general ones. This genome's genes are matched to them by orthology.
Class: Metabolism > Metabolism of cofactors and vitamins

[NAD biosynthesis, aspartate => quinolinate => NAD (module M00115, partly present)]
1) L-Aspartate => Iminoaspartate. Reaction R00481 or R07410 or R07407. No gene is listed for this step.
2) Iminoaspartate => Quinolinate. Reaction R04292. No gene is listed for this step.
3) Quinolinate => Nicotinate D-ribonucleotide. Nicotinate D-ribonucleotide + Diphosphate + CO2 <=> Quinolinate + 5-Phospho-alpha-D-ribose 1-diphosphate (R03348, EC 2.4.2.19). Catalysed by nicotinate-nucleotide pyrophosphorylase (carboxylating): MYCTH_2297423.
4) Nicotinate D-ribonucleotide <=> Deamino-NAD+. ATP + Nicotinate D-ribonucleotide <=> Diphosphate + Deamino-NAD+ (R03005, EC 2.7.7.1, 2.7.7.18). Catalysed by nicotinamide mononucleotide adenylyltransferase: MYCTH_2306323; nicotinamide-nucleotide adenylyltransferase: MYCTH_2311300.
5) Deamino-NAD+ => NAD+. ATP + Deamino-NAD+ + L-Glutamine + H2O <=> AMP + Diphosphate + NAD+ + L-Glutamate (R00257, EC 6.3.5.1). Catalysed by NAD+ synthase (glutamine-hydrolysing): MYCTH_79619.

[Further reactions]
  Succinate semialdehyde => Succinate. Succinate semialdehyde + NAD+ + H2O <=> Succinate + NADH + H+ (R00713, EC 1.2.1.16). Catalysed by succinate-semialdehyde dehydrogenase / glutarate-semialdehyde dehydrogenase: MYCTH_2294077.
  Succinate semialdehyde => Succinate. Succinate semialdehyde + NADP+ + H2O <=> Succinate + NADPH + H+ (R00714, EC 1.2.1.16, 1.2.1.79). Catalysed by succinate-semialdehyde dehydrogenase / glutarate-semialdehyde dehydrogenase: MYCTH_2294077.
  Nicotinate D-ribonucleotide <=> Nicotinate. Nicotinate D-ribonucleotide + Diphosphate + ADP + Orthophosphate <=> Nicotinate + 5-Phospho-alpha-D-ribose 1-diphosphate + ATP + H2O + H+ (R01724, EC 6.3.4.21). Catalysed by nicotinate phosphoribosyltransferase: MYCTH_2294558.
  Nicotinate D-ribonucleotide => Nicotinate D-ribonucleoside. Nicotinate D-ribonucleotide + H2O <=> Nicotinate D-ribonucleoside + Orthophosphate (R03346, EC 3.1.3.-). Catalysed by IMP and pyridine-specific 5'-nucleotidase: MYCTH_2137468; pyrimidine and pyridine-specific 5'-nucleotidase: MYCTH_2050929.
  Nicotinate D-ribonucleoside => Nicotinate D-ribonucleotide. Nicotinate D-ribonucleotide + ADP <=> Nicotinate D-ribonucleoside + ATP (R03347, EC 2.7.1.173). Catalysed by nicotinamide/nicotinate riboside kinase: MYCTH_2311889.
  Nicotinate D-ribonucleoside => Nicotinate. Nicotinate D-ribonucleoside + H2O <=> Nicotinate + D-Ribose (R10046, EC 3.2.2.3). Catalysed by uridine nucleosidase: MYCTH_2295930.
  Deamino-NAD+ => Nicotinate D-ribonucleotide. Deamino-NAD+ + H2O <=> AMP + Nicotinate D-ribonucleotide (R03004, EC 3.6.1.22). Catalysed by NAD+ diphosphatase: MYCTH_2304947.
  NAD+ => Nicotinamide D-ribonucleotide. NAD+ + H2O <=> AMP + Nicotinamide D-ribonucleotide (R00103, EC 3.6.1.22). Catalysed by NAD+ diphosphatase: MYCTH_2304947.
  Nicotinamide D-ribonucleotide <=> NAD+. ATP + Nicotinamide D-ribonucleotide <=> Diphosphate + NAD+ (R00137, EC 2.7.7.1, 2.7.7.18). Catalysed by nicotinamide mononucleotide adenylyltransferase: MYCTH_2306323; nicotinamide-nucleotide adenylyltransferase: MYCTH_2311300.
  NAD+ => NADP+. ATP + NAD+ <=> ADP + NADP+ (R00104, EC 2.7.1.23). Catalysed by NAD+ kinase: MYCTH_2300889, MYCTH_2294143.
  NAD+ => Nicotinamide. NAD+ + Histone N6-acetyl-L-lysine + H2O <=> Nicotinamide + Histone-L-lysine + O-Acetyl-ADP-ribose + H+ (R10633, EC 2.3.1.286). Catalysed by NAD-dependent protein deacetylase SIR2: MYCTH_99461, MYCTH_106388, MYCTH_10995; NAD-dependent protein deacetylase/lipoamidase sirtuin 4: MYCTH_81379.
  NAD+ => Nicotinamide. NAD+ + Protein N6-acetyl-L-lysine + H2O <=> Nicotinamide + Protein lysine + O-Acetyl-ADP-ribose + H+ (R10634, EC 2.3.1.286). Catalysed by NAD-dependent protein deacetylase SIR2: MYCTH_99461, MYCTH_106388, MYCTH_10995; NAD-dependent protein deacetylase/lipoamidase sirtuin 4: MYCTH_81379.
  NAD+ <=> NADP+. NADPH + NAD+ + H+ <=> NADP+ + NADH + H+ (R13176, EC 7.1.1.1). Catalysed by proton-translocating NAD(P)+ transhydrogenase: MYCTH_2125469.
  Nicotinamide D-ribonucleotide => Nicotinamide-beta-riboside. Nicotinamide D-ribonucleotide + H2O <=> Nicotinamide-beta-riboside + Orthophosphate (R02323, EC 3.1.3.-). Catalysed by IMP and pyridine-specific 5'-nucleotidase: MYCTH_2137468; pyrimidine and pyridine-specific 5'-nucleotidase: MYCTH_2050929.
  Nicotinamide-beta-riboside => Nicotinamide. Nicotinamide-beta-riboside + H2O <=> Nicotinamide + D-Ribose (R01273, EC 3.2.2.3). Catalysed by uridine nucleosidase: MYCTH_2295930.
  Nicotinamide-beta-riboside => Nicotinamide D-ribonucleotide. ATP + Nicotinamide-beta-riboside <=> ADP + Nicotinamide D-ribonucleotide (R02324, EC 2.7.1.22). Catalysed by nicotinamide/nicotinate riboside kinase: MYCTH_2311889.
